L-kynurenine degradation in Talaromyces stipitatus ATCC 10500

Class: Amino-acid degradation. Proteins placed by automatic annotation (unreviewed entries).

Sub-pathway: L-alanine and anthranilate from L-kynurenine
Step 1 of 1: kynureninase (EC 3.7.1.3). Genes: BNA5 (TSTA_037370, B8M8K3), BNA5 (TSTA_043970, B8MKT0)
  L-kynurenine + H2O = anthranilate + L-alanine + H(+) [RHEA:16813]
  3-hydroxy-L-kynurenine + H2O = 3-hydroxyanthranilate + L-alanine + H(+) [RHEA:25143]
